One subsystem of EMBL GEMs Gordonia kroppenstedtii DSM 45133 NP8 5, a genome-scale metabolic model of Gordonia kroppenstedtii DSM 45133 NP8 5: 44 reactions.
The model file names no subsystems; reactions are grouped by the subsystem or pathway that their identifiers have in BiGG, VMH, KEGG or MetaCyc, so a group may be only a fragment of its pathway.

1. LalaDgluMdapDala (pentapeptide) transport via diffusion (extracellular to periplasm)
   L-alanine-D-glutamate-meso-2,6-diaminoheptanedioate-D-alanine [extracellular space] <-> L-alanine-D-glutamate-meso-2,6-diaminoheptanedioate-D-alanine [periplasm]

2. 5-Dehydro-D-gluconate transport via diffusion (extracellular to periplasm)
   5-Dehydro-D-gluconate [extracellular space] <-> 5-Dehydro-D-gluconate [periplasm]

3. Allantoin transport via diffusion (extracellular to periplasm)
   Allantoin [extracellular space] <-> Allantoin [periplasm]

4. GlcNAc-anhMurNAc transport via diffusion (extracellular to periplasm)
   N-Acetyl-D-glucosamine(anhydrous)N-Acetylmuramic acid [extracellular space] <-> N-Acetyl-D-glucosamine(anhydrous)N-Acetylmuramic acid [periplasm]

5. L-arabinose transport via diffusion (extracellular to periplasm)
   L-Arabinose [extracellular space] <-> L-Arabinose [periplasm]

6. L-arginine transport via diffusion (extracellular to periplasm)
   L-Arginine [extracellular space] <-> L-Arginine [periplasm]

7. L-asparagine transport via diffusion (extracellular to periplasm)
   L-Asparagine [extracellular space] <-> L-Asparagine [periplasm]

8. Arsenite transport via diffusion (extracellular to periplasm)
   Arsenite [extracellular space] <-> Arsenite [periplasm]

9. Butanesulfonate transport via diffusion (extracellular to periplasm)
   Butanesulfonate [extracellular space] <-> Butanesulfonate [periplasm]

10. Calcium (Ca+2) transport via diffusion (extracellular to periplasm), EC 3.6.3.8
   Calcium [extracellular space] <-> Calcium [periplasm]

11. Cadmium (Cd+2) transport via diffusion (extracellular to periplasm)
   Cadmium [extracellular space] <-> Cadmium [periplasm]

12. Choline transport via diffusion (extracellular to periplasm)
   Choline [extracellular space] <-> Choline [periplasm]

13. Chloride (Cl-1) transport via diffusion (extracellular to periplasm)
   Chloride [extracellular space] <-> Chloride [periplasm]

14. Cobalt (Co+2) transport via diffusion (extracellular to periplasm)
   Co2+ [extracellular space] <-> Co2+ [periplasm]

15. L-carnitine transport via diffusion (extracellular to periplasm)
   L-Carnitine [extracellular space] <-> L-Carnitine [periplasm]

16. D-Alanine transport via diffusion (extracellular to periplasm)
   D-Alanine [extracellular space] <-> D-Alanine [periplasm]

17. D-arabinose transport via diffusion (extracellular to periplasm)
   D Arabinose [extracellular space] <-> D Arabinose [periplasm]

18. Decanoate transport via diffusion (extracellular to periplasm)
   Decanoate (n-C10:0) [extracellular space] <-> Decanoate (n-C10:0) [periplasm]

19. D-lactate transport via diffusion (extracellular to periplasm)
   D-Lactate [extracellular space] <-> D-Lactate [periplasm]

20. Ethanesulfonate transport via diffusion (extracellular to periplasm)
   Ethanesulfonate [extracellular space] <-> Ethanesulfonate [periplasm]

21. Iron (II) transport via diffusion (extracellular to periplasm)
   Fe2+ [extracellular space] <-> Fe2+ [periplasm]

22. D-fructose transport via diffusion (extracellular to periplasm)
   D-Fructose [extracellular space] <-> D-Fructose [periplasm]

23. D-glucarate transport via diffusion (extracellular to periplasm)
   D-Glucarate [extracellular space] <-> D-Glucarate [periplasm]

24. Glucose transport via diffusion (extracellular to periplasm)
   D-Glucose [extracellular space] <-> D-Glucose [periplasm]

25. Glycine betaine transport via diffusion (extracellular to periplasm)
   Glycine betaine [extracellular space] <-> Glycine betaine [periplasm]

26. Glycerol-3-phosphate transport via diffusion (extracellular to periplasm)
   Glycerol 3-phosphate [extracellular space] <-> Glycerol 3-phosphate [periplasm]

27. Glycolate transport via diffusion (extracellular to periplasm)
   Glycolate [extracellular space] <-> Glycolate [periplasm]

28. H2O transport via diffusion (extracellular to periplasm)
   H2O [extracellular space] <-> H2O [periplasm]
   Genes: none (spontaneous)

29. 3-hydroxycinnamic acid transport via diffusion (extracellular to periplasm)
   3-hydroxycinnamic acid [extracellular space] <-> 3-hydroxycinnamic acid [periplasm]

30. Isethionate transport via diffusion (extracellular to periplasm)
   Isethionic acid [extracellular space] <-> Isethionic acid [periplasm]

31. L-lysine transport via diffusion (extracellular to periplasm)
   L-Lysine [extracellular space] <-> L-Lysine [periplasm]

32. Magnesium (Mg+2) transport via diffusion (extracellular to periplasm)
   Magnesium [extracellular space] <-> Magnesium [periplasm]

33. Manganese (Mn+2) transport via diffusion (extracellular to periplasm)
   Mn2+ [extracellular space] <-> Mn2+ [periplasm]

34. Methanesulfonate transport via diffusion (extracellular to periplasm)
   Methanesulfonate [extracellular space] <-> Methanesulfonate [periplasm]

35. Ammonia transport via diffusion (extracellular to periplasm)
   Ammonium [extracellular space] <-> Ammonium [periplasm]
   Genes: none (spontaneous)

36. Octanoate transport via diffusion (extracellular to periplasm)
   Octanoate (n-C8:0) [extracellular space] <-> Octanoate (n-C8:0) [periplasm]

37. Phenethylacetaldehyde transport via diffusion (extracellular to periplasm)
   Phenylacetaldehyde [extracellular space] <-> Phenylacetaldehyde [periplasm]

38. Phosphate transport via diffusion (extracellular to periplasm)
   Phosphate [extracellular space] <-> Phosphate [periplasm]

39. Phosphonate transport via diffusion (extracellular to periplasm)
   Phosphonate [extracellular space] <-> Phosphonate [periplasm]

40. L-proline transport via diffusion (extracellular to periplasm)
   L-Proline [extracellular space] <-> L-Proline [periplasm]

41. Putrescine transport via diffusion (extracellular to periplasm)
   Putrescine [extracellular space] <-> Putrescine [periplasm]

42. Pyridoxamine transport via diffusion (extracellular)
   Pyridoxamine [extracellular space] <-> Pyridoxamine [periplasm]

43. D-tartrate transport via diffusion (extracellular to periplasm)
   D-tartrate [extracellular space] <-> D-tartrate [periplasm]

44. Taurine transport via diffusion (extracellular to periplasm)
   Taurine [extracellular space] <-> Taurine [periplasm]

Subsystem: Transport, Outer Membrane Porin